Glyoxylate cycle in Roseovarius faecimaris

Class: Carbohydrate metabolism. Proteins placed by automatic annotation (unreviewed entries).

Sub-pathway: (S)-malate from isocitrate
Step 2 of 2: malate synthase (EC 2.3.3.9). Genes: glcB (EI983_16265, A0A6I6IWC3)
  glyoxylate + acetyl-CoA + H2O = (S)-malate + CoA + H(+) [RHEA:18181]
